Cell Envelope Biosynthesis in Yangia pacifica DSM 26894
Subsystem of EMBL GEMs Yangia pacifica DSM 26894, a genome-scale metabolic model of Yangia pacifica DSM 26894. It holds 119 reactions and 47 genes.
The model file names no subsystems; reactions are grouped by the subsystem or pathway that their identifiers have in BiGG, VMH, KEGG or MetaCyc, so a group may be only a fragment of its pathway.

1. 3-oxoacyl-[acyl-carrier-protein] reductase (n-C4:0) (3OAR40), EC 1.1.1.100
   Acetoacetyl-ACP + H+ + Nicotinamide adenine dinucleotide phosphate - reduced <-> (3R)-3-Hydroxyacyl-[acyl-carrier protein] + Nicotinamide adenine dinucleotide phosphate  (cytosol)
   Genes: WP_092423610.1 or WP_092424270.1 or WP_092427063.1 or WP_092429660.1 or WP_092431353.1

2. 3-hydroxyacyl-[acyl-carrier-protein] dehydratase (n-C4:0) (3HAD40), EC 4.2.1.58
   (3R)-3-Hydroxyacyl-[acyl-carrier protein] -> But-2-enoyl-[acyl-carrier protein] + H2O  (cytosol)
   Genes: WP_092421451.1 or WP_092424865.1

3. Enoyl-[acyl-carrier-protein] reductase (NADH) (n-C4:0) (EAR40x), EC 2.3.1.-
   But-2-enoyl-[acyl-carrier protein] + H+ + Nicotinamide adenine dinucleotide - reduced -> Butyryl-ACP (n-C4:0ACP) + Nicotinamide adenine dinucleotide  (cytosol)
   Genes: WP_092421245.1

4. 3-oxoacyl-[acyl-carrier-protein] synthase (n-C6:0) (3OAS60), EC 2.3.1.86
   Butyryl-ACP (n-C4:0ACP) + H+ + Malonyl-[acyl-carrier protein] -> 3-Oxohexanoyl-[acyl-carrier protein] + Acyl carrier protein + CO2  (cytosol)
   Genes: WP_092421623.1 or WP_092422034.1 or WP_092422214.1 or WP_092424864.1

5. 3-oxoacyl-[acyl-carrier-protein] reductase (n-C6:0) (3OAR60), EC 2.3.1.86
   3-Oxohexanoyl-[acyl-carrier protein] + H+ + Nicotinamide adenine dinucleotide phosphate - reduced <-> (R)-3-Hydroxyhexanoyl-[acyl-carrier protein] + Nicotinamide adenine dinucleotide phosphate  (cytosol)
   Genes: WP_092423610.1 or WP_092424270.1 or WP_092427063.1 or WP_092429660.1 or WP_092431353.1

6. 3-hydroxyacyl-[acyl-carrier-protein] dehydratase (n-C6:0) (3HAD60), EC 4.2.1.59
   (R)-3-Hydroxyhexanoyl-[acyl-carrier protein] -> H2O + Trans-Hex-2-enoyl-[acyl-carrier protein]  (cytosol)
   Genes: WP_092421451.1 or WP_092424865.1

7. Enoyl-[acyl-carrier-protein] reductase (NADH) (n-C6:0) (EAR60x), EC 2.3.1.-
   H+ + Nicotinamide adenine dinucleotide - reduced + Trans-Hex-2-enoyl-[acyl-carrier protein] -> Hexanoyl-ACP (n-C6:0ACP) + Nicotinamide adenine dinucleotide  (cytosol)
   Genes: WP_092421245.1

8. 3-oxoacyl-[acyl-carrier-protein] synthase (n-C8:0) (3OAS80), EC 2.3.1.86
   H+ + Hexanoyl-ACP (n-C6:0ACP) + Malonyl-[acyl-carrier protein] -> 3-Oxooctanoyl-[acyl-carrier protein] + Acyl carrier protein + CO2  (cytosol)
   Genes: WP_092421623.1 or WP_092422034.1 or WP_092422214.1 or WP_092424864.1

9. 3-oxoacyl-[acyl-carrier-protein] reductase (n-C8:0) (3OAR80), EC 2.3.1.86
   3-Oxooctanoyl-[acyl-carrier protein] + H+ + Nicotinamide adenine dinucleotide phosphate - reduced <-> (R)-3-Hydroxyoctanoyl-[acyl-carrier protein] + Nicotinamide adenine dinucleotide phosphate  (cytosol)
   Genes: WP_092423610.1 or WP_092424270.1 or WP_092427063.1 or WP_092429660.1 or WP_092431353.1

10. 3-hydroxyacyl-[acyl-carrier-protein] dehydratase (n-C8:0) (3HAD80), EC 4.2.1.59
   (R)-3-Hydroxyoctanoyl-[acyl-carrier protein] -> H2O + Trans-Oct-2-enoyl-[acyl-carrier protein]  (cytosol)
   Genes: WP_092421451.1 or WP_092424865.1

11. Enoyl-[acyl-carrier-protein] reductase (NADH) (n-C8:0) (EAR80x), EC 2.3.1.-
   H+ + Nicotinamide adenine dinucleotide - reduced + Trans-Oct-2-enoyl-[acyl-carrier protein] -> Nicotinamide adenine dinucleotide + Octanoyl-ACP (n-C8:0ACP)  (cytosol)
   Genes: WP_092421245.1

12. 3-oxoacyl-[acyl-carrier-protein] synthase (n-C10:0) (3OAS100), EC 2.3.1.86
   H+ + Malonyl-[acyl-carrier protein] + Octanoyl-ACP (n-C8:0ACP) -> 3-Oxodecanoyl-[acyl-carrier protein] + Acyl carrier protein + CO2  (cytosol)
   Genes: WP_092421623.1 or WP_092422034.1 or WP_092422214.1 or WP_092424864.1

13. 3-oxoacyl-[acyl-carrier-protein] reductase (n-C10:0) (3OAR100), EC 2.3.1.86
   3-Oxodecanoyl-[acyl-carrier protein] + H+ + Nicotinamide adenine dinucleotide phosphate - reduced <-> (R)-3-Hydroxydecanoyl-[acyl-carrier protein] + Nicotinamide adenine dinucleotide phosphate  (cytosol)
   Genes: WP_092423610.1 or WP_092424270.1 or WP_092427063.1 or WP_092429660.1 or WP_092431353.1

14. 3-hydroxyacyl-[acyl-carrier-protein] dehydratase (n-C10:0) (3HAD100), EC 4.2.1.59
   (R)-3-Hydroxydecanoyl-[acyl-carrier protein] -> H2O + Trans-Dec-2-enoyl-[acyl-carrier protein]  (cytosol)
   Genes: WP_092421451.1 or WP_092424865.1

15. Enoyl-[acyl-carrier-protein] reductase (NADH) (n-C10:0) (EAR100x), EC 2.3.1.-
   H+ + Nicotinamide adenine dinucleotide - reduced + Trans-Dec-2-enoyl-[acyl-carrier protein] -> Decanoyl-ACP (n-C10:0ACP) + Nicotinamide adenine dinucleotide  (cytosol)
   Genes: WP_092421245.1

16. 3-oxoacyl-[acyl-carrier-protein] synthase (n-C12:0) (3OAS120), EC 2.3.1.86
   Decanoyl-ACP (n-C10:0ACP) + H+ + Malonyl-[acyl-carrier protein] -> 3-Oxododecanoyl-[acyl-carrier protein] + Acyl carrier protein + CO2  (cytosol)
   Genes: WP_092421623.1 or WP_092422034.1 or WP_092422214.1 or WP_092424864.1

17. 3-oxoacyl-[acyl-carrier-protein] reductase (n-C12:0) (3OAR120), EC 2.3.1.86
   3-Oxododecanoyl-[acyl-carrier protein] + H+ + Nicotinamide adenine dinucleotide phosphate - reduced <-> (R)-3-Hydroxydodecanoyl-[acyl-carrier protein] + Nicotinamide adenine dinucleotide phosphate  (cytosol)
   Genes: WP_092423610.1 or WP_092424270.1 or WP_092427063.1 or WP_092429660.1 or WP_092431353.1

18. 3-hydroxyacyl-[acyl-carrier-protein] dehydratase (n-C12:0) (3HAD120), EC 4.2.1.59
   (R)-3-Hydroxydodecanoyl-[acyl-carrier protein] -> H2O + Trans-Dodec-2-enoyl-[acyl-carrier protein]  (cytosol)
   Genes: WP_092421451.1 or WP_092424865.1

19. Enoyl-[acyl-carrier-protein] reductase (NADH) (n-C12:0) (EAR120x), EC 2.3.1.-
   H+ + Nicotinamide adenine dinucleotide - reduced + Trans-Dodec-2-enoyl-[acyl-carrier protein] -> Dodecanoyl-ACP (n-C12:0ACP) + Nicotinamide adenine dinucleotide  (cytosol)
   Genes: WP_092421245.1

20. 3-oxoacyl-[acyl-carrier-protein] synthase (n-C14:0) (3OAS140), EC 2.3.1.86
   Dodecanoyl-ACP (n-C12:0ACP) + H+ + Malonyl-[acyl-carrier protein] -> 3-Oxotetradecanoyl-[acyl-carrier protein] + Acyl carrier protein + CO2  (cytosol)
   Genes: WP_092421623.1 or WP_092422034.1 or WP_092422214.1 or WP_092424864.1

21. 3-oxoacyl-[acyl-carrier-protein] reductase (n-C14:0) (3OAR140), EC 2.3.1.86
   3-Oxotetradecanoyl-[acyl-carrier protein] + H+ + Nicotinamide adenine dinucleotide phosphate - reduced <-> (R)-3-Hydroxytetradecanoyl-[acyl-carrier protein] + Nicotinamide adenine dinucleotide phosphate  (cytosol)
   Genes: WP_092423610.1 or WP_092424270.1 or WP_092427063.1 or WP_092429660.1 or WP_092431353.1

22. 3-hydroxyacyl-[acyl-carrier-protein] dehydratase (n-C14:0) (3HAD140), EC 4.2.1.59
   (R)-3-Hydroxytetradecanoyl-[acyl-carrier protein] -> H2O + Trans-Tetradec-2-enoyl-[acyl-carrier protein]  (cytosol)
   Genes: WP_092421451.1 or WP_092424865.1

23. Enoyl-[acyl-carrier-protein] reductase (NADH) (n-C14:0) (EAR140x), EC 2.3.1.-
   H+ + Nicotinamide adenine dinucleotide - reduced + Trans-Tetradec-2-enoyl-[acyl-carrier protein] -> Myristoyl-ACP (n-C14:0ACP) + Nicotinamide adenine dinucleotide  (cytosol)
   Genes: WP_092421245.1

24. 3-oxoacyl-[acyl-carrier-protein] synthase (n-C16:0) (3OAS160), EC 2.3.1.86
   H+ + Malonyl-[acyl-carrier protein] + Myristoyl-ACP (n-C14:0ACP) -> 3-Oxohexadecanoyl-[acyl-carrier protein] + Acyl carrier protein + CO2  (cytosol)
   Genes: WP_092421623.1 or WP_092422034.1 or WP_092422214.1 or WP_092424864.1

25. 3-oxoacyl-[acyl-carrier-protein] reductase (n-C16:0) (3OAR160), EC 2.3.1.86
   3-Oxohexadecanoyl-[acyl-carrier protein] + H+ + Nicotinamide adenine dinucleotide phosphate - reduced <-> R-3-hydroxypalmitoyl-[acyl-carrier protein] + Nicotinamide adenine dinucleotide phosphate  (cytosol)
   Genes: WP_092423610.1 or WP_092424270.1 or WP_092427063.1 or WP_092429660.1 or WP_092431353.1

26. 3-hydroxyacyl-[acyl-carrier-protein] dehydratase (n-C16:0) (3HAD160), EC 4.2.1.59
   R-3-hydroxypalmitoyl-[acyl-carrier protein] -> H2O + Trans-Hexadec-2-enoyl-[acyl-carrier protein]  (cytosol)
   Genes: WP_092421451.1 or WP_092424865.1

27. Enoyl-[acyl-carrier-protein] reductase (NADH) (n-C16:0) (EAR160x), EC 1.3.1.9
   H+ + Nicotinamide adenine dinucleotide - reduced + Trans-Hexadec-2-enoyl-[acyl-carrier protein] -> Nicotinamide adenine dinucleotide + Palmitoyl-ACP (n-C16:0ACP)  (cytosol)
   Genes: WP_092421245.1

28. 3-oxoacyl-[acyl-carrier-protein] synthase (n-C18:0) (3OAS180), EC 2.3.1.41
   H+ + Malonyl-[acyl-carrier protein] + Palmitoyl-ACP (n-C16:0ACP) -> 3-Oxooctadecanoyl-[acyl-carrier protein] + Acyl carrier protein + CO2  (cytosol)
   Genes: WP_092421623.1 or WP_092422034.1 or WP_092422214.1 or WP_092424864.1

29. 3-oxoacyl-[acyl-carrier-protein] reductase (n-C18:0) (3OAR180), EC 1.1.1.100
   3-Oxooctadecanoyl-[acyl-carrier protein] + H+ + Nicotinamide adenine dinucleotide phosphate - reduced <-> (R)-3-Hydroxyoctadecanoyl-[acyl-carrier protein] + Nicotinamide adenine dinucleotide phosphate  (cytosol)
   Genes: WP_092423610.1 or WP_092424270.1 or WP_092427063.1 or WP_092429660.1 or WP_092431353.1

30. 3-hydroxyacyl-[acyl-carrier-protein] dehydratase (n-C18:0) (3HAD180), EC 4.2.1.61
   (R)-3-Hydroxyoctadecanoyl-[acyl-carrier protein] -> H2O + Trans-octadec-2-enoyl-[acyl-carrier protein]  (cytosol)
   Genes: WP_092421451.1 or WP_092424865.1

31. Enoyl-[acyl-carrier-protein] reductase (NADH) (n-C18:0) (EAR180x), EC 1.3.1.9
   H+ + Nicotinamide adenine dinucleotide - reduced + Trans-octadec-2-enoyl-[acyl-carrier protein] -> Nicotinamide adenine dinucleotide + Octadecanoyl-ACP (n-C18:0ACP)  (cytosol)
   Genes: WP_092421245.1

32. Enoyl-[acyl-carrier-protein] reductase (NADPH) (n-C18:0) (EAR180y), EC 1.3.1.10
   H+ + Nicotinamide adenine dinucleotide phosphate - reduced + Trans-octadec-2-enoyl-[acyl-carrier protein] -> Nicotinamide adenine dinucleotide phosphate + Octadecanoyl-ACP (n-C18:0ACP)  (cytosol)
   Genes: WP_066102044.1 or WP_092421245.1

33. Acyl-[acyl-carrier-protein] synthetase (n-C14:0) (AACPS1), EC 6.2.1.20
   Acyl carrier protein + ATP + Tetradecanoate (n-C14:0) -> AMP + Myristoyl-ACP (n-C14:0ACP) + Diphosphate  (cytosol)
   Genes: WP_092423036.1

34. Acyl-[acyl-carrier-protein] synthetase  (n-C14:1) (AACPS2), EC 6.2.1.20
   Acyl carrier protein + ATP + Tetradecenoate (n-C14:1) -> AMP + Diphosphate + Cis-tetradec-7-enoyl-[acyl-carrier protein] (n-C14:1)  (cytosol)
   Genes: WP_092423036.1

35. 3-oxoacyl-[acyl-carrier-protein] synthase (n-C16:1) (3OAS161), EC 2.3.1.41
   H+ + Malonyl-[acyl-carrier protein] + Cis-tetradec-7-enoyl-[acyl-carrier protein] (n-C14:1) -> 3-oxo-cis-palm-9-eoyl-[acyl-carrier protein] + Acyl carrier protein + CO2  (cytosol)
   Genes: WP_092421623.1 or WP_092422034.1 or WP_092422214.1 or WP_092424864.1

36. 3-oxoacyl-[acyl-carrier-protein] reductase (n-C16:1) (3OAR161), EC 1.1.1.100
   3-oxo-cis-palm-9-eoyl-[acyl-carrier protein] + H+ + Nicotinamide adenine dinucleotide phosphate - reduced -> (R)-3-hydroxy-cis-palm-9-eoyl-[acyl-carrier protein] + Nicotinamide adenine dinucleotide phosphate  (cytosol)
   Genes: WP_092423610.1 or WP_092424270.1 or WP_092427063.1 or WP_092429660.1 or WP_092431353.1

37. 3-hydroxyacyl-[acyl-carrier-protein] dehydratase (n-C16:1) (3HAD161), EC 4.2.1.61
   (R)-3-hydroxy-cis-palm-9-eoyl-[acyl-carrier protein] -> H2O + Trans-3-cis-9-palmitoleoyl-[acyl-carrier protein]  (cytosol)
   Genes: WP_092421451.1 or WP_092424865.1

38. Enoyl-[acyl-carrier-protein] reductase (NADH) (n-C16:1) (EAR161x), EC 1.3.1.9
   H+ + Nicotinamide adenine dinucleotide - reduced + Trans-3-cis-9-palmitoleoyl-[acyl-carrier protein] -> Cis-hexadec-9-enoyl-[acyl-carrier protein] (n-C16:1) + Nicotinamide adenine dinucleotide  (cytosol)
   Genes: WP_092421245.1

39. 3-oxoacyl-[acyl-carrier-protein] synthase (n-C18:1) (3OAS181), EC 2.3.1.179
   H+ + Cis-hexadec-9-enoyl-[acyl-carrier protein] (n-C16:1) + Malonyl-[acyl-carrier protein] -> 3-oxo-cis-vacc-11-enoyl-[acyl-carrier protein] + Acyl carrier protein + CO2  (cytosol)
   Genes: WP_092421623.1 or WP_092422034.1 or WP_092422214.1 or WP_092424864.1

40. 3-oxoacyl-[acyl-carrier-protein] reductase (n-C18:1) (3OAR181), EC 1.1.1.100
   3-oxo-cis-vacc-11-enoyl-[acyl-carrier protein] + H+ + Nicotinamide adenine dinucleotide phosphate - reduced -> (R)-3-hydroxy-cis-vacc-11-enoyl-[acyl-carrier protein] + Nicotinamide adenine dinucleotide phosphate  (cytosol)
   Genes: WP_092423610.1 or WP_092424270.1 or WP_092427063.1 or WP_092429660.1 or WP_092431353.1

41. 3-hydroxyacyl-[acyl-carrier-protein] dehydratase (n-C18:1) (3HAD181), EC 4.2.1.61
   (R)-3-hydroxy-cis-vacc-11-enoyl-[acyl-carrier protein] -> H2O + Trans-3-cis-11-vacceoyl-[acyl-carrier protein]  (cytosol)
   Genes: WP_092421451.1 or WP_092424865.1

42. Enoyl-[acyl-carrier-protein] reductase (NADH) (n-C18:1) (EAR181x), EC 1.3.1.9
   H+ + Nicotinamide adenine dinucleotide - reduced + Trans-3-cis-11-vacceoyl-[acyl-carrier protein] -> Nicotinamide adenine dinucleotide + Cis-octadec-11-enoyl-[acyl-carrier protein] (n-C18:1)  (cytosol)
   Genes: WP_092421245.1

43. Enoyl-[acyl-carrier-protein] reductase (NADPH) (n-C18:1) (EAR181y), EC 1.3.1.10
   H+ + Nicotinamide adenine dinucleotide phosphate - reduced + Trans-3-cis-11-vacceoyl-[acyl-carrier protein] -> Nicotinamide adenine dinucleotide phosphate + Cis-octadec-11-enoyl-[acyl-carrier protein] (n-C18:1)  (cytosol)
   Genes: WP_066102044.1 or WP_092421245.1

44. Acyl-[acyl-carrier-protein] synthetase  (n-C16:0) (AACPS3), EC 6.2.1.20
   Acyl carrier protein + ATP + Hexadecanoate (n-C16:0) -> AMP + Palmitoyl-ACP (n-C16:0ACP) + Diphosphate  (cytosol)
   Genes: WP_092423036.1

45. Acyl-[acyl-carrier-protein] synthetase  (n-C16:1) (AACPS4)
   Acyl carrier protein + ATP + Hexadecenoate (n-C16:1) -> AMP + Cis-hexadec-9-enoyl-[acyl-carrier protein] (n-C16:1) + Diphosphate  (cytosol)
   Genes: WP_092423036.1

46. Acyl-[acyl-carrier-protein] synthetase  (n-C18:1) (AACPS5)
   Acyl carrier protein + ATP + Octadecenoate (n-C18:1) -> AMP + Cis-octadec-11-enoyl-[acyl-carrier protein] (n-C18:1) + Diphosphate  (cytosol)
   Genes: WP_092423036.1

47. Acyl-[acyl-carrier-protein] synthetase  (n-C18:0) (AACPS6), EC 6.2.1.20
   Acyl carrier protein + ATP + Octadecanoate (n-C18:0) -> AMP + Octadecanoyl-ACP (n-C18:0ACP) + Diphosphate  (cytosol)
   Genes: WP_092423036.1

48. Acyl-[acyl-carrier-protein] synthetase  (n-C12:0) (AACPS7), EC 6.2.1.
   Acyl carrier protein + ATP + Dodecanoate (n-C12:0) -> AMP + Dodecanoyl-ACP (n-C12:0ACP) + Diphosphate  (cytosol)
   Genes: WP_092423036.1

49. Acyl-[acyl-carrier-protein] synthetase  (n-C10:0) (AACPS8), EC 6.2.1.20
   Acyl carrier protein + ATP + Decanoate (n-C10:0) -> AMP + Decanoyl-ACP (n-C10:0ACP) + Diphosphate  (cytosol)
   Genes: WP_092423036.1

50. Fatty-acyl-ACP hydrolase (FA100ACPHi), EC 3.1.2.21
   Decanoyl-ACP (n-C10:0ACP) + H2O -> Acyl carrier protein + Decanoate (n-C10:0) + H+  (cytosol)

51. Acyl-[acyl-carrier-protein] synthetase  (n-C8:0) (AACPS9), EC 6.2.1.
   Acyl carrier protein + ATP + Octanoate (n-C8:0) -> AMP + Octanoyl-ACP (n-C8:0ACP) + Diphosphate  (cytosol)
   Genes: WP_092423036.1

52. Enoyl-[acyl-carrier-protein] reductase (NADPH) (n-C16:1) (EAR161y), EC 1.3.1.10
   H+ + Nicotinamide adenine dinucleotide phosphate - reduced + Trans-3-cis-9-palmitoleoyl-[acyl-carrier protein] -> Cis-hexadec-9-enoyl-[acyl-carrier protein] (n-C16:1) + Nicotinamide adenine dinucleotide phosphate  (cytosol)
   Genes: WP_066102044.1 or WP_092421245.1

53. Enoyl-[acyl-carrier-protein] reductase (NADPH) (n-C16:0) (EAR160y), EC 1.3.1.10
   H+ + Nicotinamide adenine dinucleotide phosphate - reduced + Trans-Hexadec-2-enoyl-[acyl-carrier protein] -> Nicotinamide adenine dinucleotide phosphate + Palmitoyl-ACP (n-C16:0ACP)  (cytosol)
   Genes: WP_066102044.1 or WP_092421245.1

54. Enoyl-[acyl-carrier-protein] reductase (NADPH) (n-C14:0) (EAR140y), EC 2.3.1.86
   H+ + Nicotinamide adenine dinucleotide phosphate - reduced + Trans-Tetradec-2-enoyl-[acyl-carrier protein] -> Myristoyl-ACP (n-C14:0ACP) + Nicotinamide adenine dinucleotide phosphate  (cytosol)
   Genes: WP_066102044.1 or WP_092421245.1

55. Enoyl-[acyl-carrier-protein] reductase (NADPH) (n-C12:0) (EAR120y), EC 2.3.1.86
   H+ + Nicotinamide adenine dinucleotide phosphate - reduced + Trans-Dodec-2-enoyl-[acyl-carrier protein] -> Dodecanoyl-ACP (n-C12:0ACP) + Nicotinamide adenine dinucleotide phosphate  (cytosol)
   Genes: WP_066102044.1 or WP_092421245.1

56. Enoyl-[acyl-carrier-protein] reductase (NADPH) (n-C10:0) (EAR100y), EC 2.3.1.86
   H+ + Nicotinamide adenine dinucleotide phosphate - reduced + Trans-Dec-2-enoyl-[acyl-carrier protein] -> Decanoyl-ACP (n-C10:0ACP) + Nicotinamide adenine dinucleotide phosphate  (cytosol)
   Genes: WP_066102044.1 or WP_092421245.1

57. Trans-2-decenoyl-ACP isomerase (T2DECAI)
   Trans-Dec-2-enoyl-[acyl-carrier protein] <-> Cis-dec-3-enoyl-[acyl-carrier protein] (n-C10:1)  (cytosol)
   Genes: WP_092421451.1 or WP_092424865.1

58. 3-oxoacyl-[acyl-carrier-protein] synthase (n-C12:1) (3OAS121), EC 2.3.1.41
   Cis-dec-3-enoyl-[acyl-carrier protein] (n-C10:1) + H+ + Malonyl-[acyl-carrier protein] -> 3-oxo-cis-dodec-5-enoyl-[acyl-carrier protein] + Acyl carrier protein + CO2  (cytosol)
   Genes: WP_092421623.1 or WP_092422034.1 or WP_092422214.1 or WP_092424864.1

59. 3-oxoacyl-[acyl-carrier-protein] reductase (n-C12:1) (3OAR121), EC 1.1.1.100
   3-oxo-cis-dodec-5-enoyl-[acyl-carrier protein] + H+ + Nicotinamide adenine dinucleotide phosphate - reduced -> (R)-3-hydroxy-cis-dodec-5-enoyl-[acyl-carrier protein] + Nicotinamide adenine dinucleotide phosphate  (cytosol)
   Genes: WP_092423610.1 or WP_092424270.1 or WP_092427063.1 or WP_092429660.1 or WP_092431353.1

60. 3-hydroxyacyl-[acyl-carrier-protein] dehydratase (n-C12:1) (3HAD121), EC 4.2.1.61
   (R)-3-hydroxy-cis-dodec-5-enoyl-[acyl-carrier protein] -> H2O + Trans-3-cis-5-dodecenoyl-[acyl-carrier protein]  (cytosol)
   Genes: WP_092421451.1 or WP_092424865.1

61. Enoyl-[acyl-carrier-protein] reductase (NADH) (n-C12:1) (EAR121x), EC 1.3.1.9
   H+ + Nicotinamide adenine dinucleotide - reduced + Trans-3-cis-5-dodecenoyl-[acyl-carrier protein] -> Cis-dodec-5-enoyl-[acyl-carrier protein] (n-C12:1) + Nicotinamide adenine dinucleotide  (cytosol)
   Genes: WP_092421245.1

62. 3-oxoacyl-[acyl-carrier-protein] synthase (n-C14:1) (3OAS141), EC 2.3.1.41
   Cis-dodec-5-enoyl-[acyl-carrier protein] (n-C12:1) + H+ + Malonyl-[acyl-carrier protein] -> 3-oxo-cis-myristol-7-eoyl-[acyl-carrier protein] + Acyl carrier protein + CO2  (cytosol)
   Genes: WP_092421623.1 or WP_092422034.1 or WP_092422214.1 or WP_092424864.1

63. 3-oxoacyl-[acyl-carrier-protein] reductase (n-C14:1) (3OAR141), EC 1.1.1.100
   3-oxo-cis-myristol-7-eoyl-[acyl-carrier protein] + H+ + Nicotinamide adenine dinucleotide phosphate - reduced -> (R)-3-hydroxy-cis-myristol-7-eoyl-[acyl-carrier protein] + Nicotinamide adenine dinucleotide phosphate  (cytosol)
   Genes: WP_092423610.1 or WP_092424270.1 or WP_092427063.1 or WP_092429660.1 or WP_092431353.1

64. 3-hydroxyacyl-[acyl-carrier-protein] dehydratase (n-C14:1) (3HAD141), EC 4.2.1.61
   (R)-3-hydroxy-cis-myristol-7-eoyl-[acyl-carrier protein] -> H2O + Trans-3-cis-7-myristoleoyl-[acyl-carrier protein]  (cytosol)
   Genes: WP_092421451.1 or WP_092424865.1

65. Enoyl-[acyl-carrier-protein] reductase (NADH) (n-C14:1) (EAR141x), EC 1.3.1.9
   H+ + Nicotinamide adenine dinucleotide - reduced + Trans-3-cis-7-myristoleoyl-[acyl-carrier protein] -> Nicotinamide adenine dinucleotide + Cis-tetradec-7-enoyl-[acyl-carrier protein] (n-C14:1)  (cytosol)
   Genes: WP_092421245.1

66. Enoyl-[acyl-carrier-protein] reductase (NADPH) (n-C14:1) (EAR141y), EC 1.3.1.10
   H+ + Nicotinamide adenine dinucleotide phosphate - reduced + Trans-3-cis-7-myristoleoyl-[acyl-carrier protein] -> Nicotinamide adenine dinucleotide phosphate + Cis-tetradec-7-enoyl-[acyl-carrier protein] (n-C14:1)  (cytosol)
   Genes: WP_066102044.1 or WP_092421245.1

67. Enoyl-[acyl-carrier-protein] reductase (NADPH) (n-C12:1) (EAR121y), EC 1.3.1.10
   H+ + Nicotinamide adenine dinucleotide phosphate - reduced + Trans-3-cis-5-dodecenoyl-[acyl-carrier protein] -> Cis-dodec-5-enoyl-[acyl-carrier protein] (n-C12:1) + Nicotinamide adenine dinucleotide phosphate  (cytosol)
   Genes: WP_066102044.1 or WP_092421245.1

68. Enoyl-[acyl-carrier-protein] reductase (NADPH) (n-C8:0) (EAR80y), EC 2.3.1.86
   H+ + Nicotinamide adenine dinucleotide phosphate - reduced + Trans-Oct-2-enoyl-[acyl-carrier protein] -> Nicotinamide adenine dinucleotide phosphate + Octanoyl-ACP (n-C8:0ACP)  (cytosol)
   Genes: WP_066102044.1 or WP_092421245.1

69. Enoyl-[acyl-carrier-protein] reductase (NADPH) (n-C6:0) (EAR60y), EC 2.3.1.86
   H+ + Nicotinamide adenine dinucleotide phosphate - reduced + Trans-Hex-2-enoyl-[acyl-carrier protein] -> Hexanoyl-ACP (n-C6:0ACP) + Nicotinamide adenine dinucleotide phosphate  (cytosol)
   Genes: WP_066102044.1 or WP_092421245.1

70. Enoyl-[acyl-carrier-protein] reductase (NADPH) (n-C4:0) (EAR40y), EC 2.3.1.86
   But-2-enoyl-[acyl-carrier protein] + H+ + Nicotinamide adenine dinucleotide phosphate - reduced -> Butyryl-ACP (n-C4:0ACP) + Nicotinamide adenine dinucleotide phosphate  (cytosol)
   Genes: WP_066102044.1 or WP_092421245.1

71. D-alanine-D-alanine ligase (reversible) (ALAALAr), EC 6.3.2.4
   2 D-Alanine + ATP <-> ADP + D-Alanyl-D-alanine + H+ + Phosphate  (cytosol)
   Genes: WP_092430992.1

72. UDP-N-acetylmuramoyl-L-alanyl-D-glutamyl-meso-2,6-diaminopimeloyl-D-alanyl-D-alanine synthetase (UGMDDS), EC 6.3.2.10
   D-Alanyl-D-alanine + ATP + UDP-N-acetylmuramoyl-L-alanyl-D-gamma-glutamyl-meso-2,6-diaminopimelate -> ADP + H+ + Phosphate + UDP-N-acetylmuramoyl-L-alanyl-D-glutamyl-meso-2,6-diaminopimeloyl-D-alanyl-D-alanine  (cytosol)
   Genes: WP_092430975.1

73. Phospho-N-acetylmuramoyl-pentapeptide-transferase (meso-2,6-diaminopimelate) (PAPPT3), EC 2.7.8.13
   Undecaprenyl phosphate + UDP-N-acetylmuramoyl-L-alanyl-D-glutamyl-meso-2,6-diaminopimeloyl-D-alanyl-D-alanine -> Undecaprenyl-diphospho-N-acetylmuramoyl-L-alanyl-D-glutamyl-meso-2,6-diaminopimeloyl-D-alanyl-D-alanine + UMP  (cytosol)
   Genes: WP_092430976.1

74. UDP-N-acetylglucosamine-N-acetylmuramyl-(pentapeptide)pyrophosphoryl-undecaprenol N-acetylglucosamine transferase (UAGPT3), EC 2.4.1.227
   UDP-N-acetyl-D-glucosamine + Undecaprenyl-diphospho-N-acetylmuramoyl-L-alanyl-D-glutamyl-meso-2,6-diaminopimeloyl-D-alanyl-D-alanine -> H+ + Undecaprenyl-diphospho-N-acetylmuramoyl-(N-acetylglucosamine)-L-ala-D-glu-meso-2,6-diaminopimeloyl-D-ala-D-ala + UDP  (cytosol)
   Genes: WP_092430984.1

75. Fatty-acid-CoA ligase (decanoate transport via vectoral Co-A coupling) (FACOAL100t2pp)
   ATP [cytosol] + Coenzyme A [cytosol] + Decanoate (n-C10:0) [periplasm] + H+ [periplasm] -> AMP [cytosol] + Decanoyl-CoA (n-C10:0CoA) [cytosol] + H+ [cytosol] + Diphosphate [cytosol]
   Genes: WP_092420327.1 or WP_092423416.1 or WP_092426886.1 or WP_092428708.1 or WP_092430462.1

76. Fatty-acid-CoA ligase (dodecanoate transport via vectoral Co-A coupling) (FACOAL120t2pp)
   ATP [cytosol] + Coenzyme A [cytosol] + Dodecanoate (n-C12:0) [periplasm] + H+ [periplasm] -> AMP [cytosol] + Dodecanoyl-CoA (n-C12:0CoA) [cytosol] + H+ [cytosol] + Diphosphate [cytosol]
   Genes: WP_092420327.1 or WP_092423416.1 or WP_092426886.1 or WP_092428708.1 or WP_092430462.1

77. Fatty-acid-CoA ligase (tetradecanoate transport via vectoral Co-A coupling) (FACOAL140t2pp)
   ATP [cytosol] + Coenzyme A [cytosol] + H+ [periplasm] + Tetradecanoate (n-C14:0) [periplasm] -> AMP [cytosol] + H+ [cytosol] + Diphosphate [cytosol] + Tetradecanoyl-CoA (n-C14:0CoA) [cytosol]
   Genes: WP_092420327.1 or WP_092423416.1 or WP_092426886.1 or WP_092428708.1 or WP_092430462.1

78. Fatty-acid-CoA thioesterase (tetradecanoate) (FACOAE140), EC 3.1.2.2
   H2O + Tetradecanoyl-CoA (n-C14:0CoA) -> Coenzyme A + H+ + Tetradecanoate (n-C14:0)  (cytosol)
   Genes: WP_092429784.1

79. Fatty-acid-CoA ligase (tetradecenoate transport via vectoral Co-A coupling) (FACOAL141t2pp)
   ATP [cytosol] + Coenzyme A [cytosol] + H+ [periplasm] + Tetradecenoate (n-C14:1) [periplasm] -> AMP [cytosol] + H+ [cytosol] + Diphosphate [cytosol] + Tetradecenoyl-CoA (n-C14:1CoA) [cytosol]
   Genes: WP_092420327.1 or WP_092426886.1 or WP_092430462.1

80. Fatty-acid-CoA ligase (hexadecanoate transport via vectoral Co-A coupling) (FACOAL160t2pp)
   ATP [cytosol] + Coenzyme A [cytosol] + H+ [periplasm] + Hexadecanoate (n-C16:0) [periplasm] -> AMP [cytosol] + H+ [cytosol] + Palmitoyl-CoA (n-C16:0CoA) [cytosol] + Diphosphate [cytosol]
   Genes: WP_092420327.1 or WP_092423416.1 or WP_092426886.1 or WP_092428708.1 or WP_092430462.1

81. Fatty-acid-CoA thioesterase (hexadecanoate) (FACOAE160), EC 3.1.2.22
   H2O + Palmitoyl-CoA (n-C16:0CoA) -> Coenzyme A + H+ + Hexadecanoate (n-C16:0)  (cytosol)
   Genes: WP_092429784.1

82. Fatty-acid-CoA ligase (hexadecenoate transport via vectoral Co-A coupling) (FACOAL161t2pp)
   ATP [cytosol] + Coenzyme A [cytosol] + H+ [periplasm] + Hexadecenoate (n-C16:1) [periplasm] -> AMP [cytosol] + H+ [cytosol] + Hexadecenoyl-CoA (n-C16:1CoA) [cytosol] + Diphosphate [cytosol]
   Genes: WP_092420327.1 or WP_092426886.1 or WP_092430462.1

83. Fatty-acid-CoA thioesterase (hexadecenoate) (FACOAE161)
   H2O + Hexadecenoyl-CoA (n-C16:1CoA) -> Coenzyme A + H+ + Hexadecenoate (n-C16:1)  (cytosol)
   Genes: WP_092429784.1

84. Fatty-acid-CoA ligase (octadecanoate transport via vectoral Co-A coupling) (FACOAL180t2pp)
   ATP [cytosol] + Coenzyme A [cytosol] + H+ [periplasm] + Octadecanoate (n-C18:0) [periplasm] -> AMP [cytosol] + H+ [cytosol] + Diphosphate [cytosol] + Stearoyl-CoA (n-C18:0CoA) [cytosol]
   Genes: WP_092420327.1 or WP_092426886.1 or WP_092430462.1

85. Fatty-acid-CoA ligase (octadecenoate transport via vectoral Co-A coupling) (FACOAL181t2pp)
   ATP [cytosol] + Coenzyme A [cytosol] + H+ [periplasm] + Octadecenoate (n-C18:1) [periplasm] -> AMP [cytosol] + H+ [cytosol] + Octadecenoyl-CoA (n-C18:1CoA) [cytosol] + Diphosphate [cytosol]
   Genes: WP_092420327.1 or WP_092426886.1 or WP_092430462.1

86. Fatty-acid-CoA ligase (hexanoate transport via vectoral Co-A coupling) (FACOAL60t2pp)
   ATP [cytosol] + Coenzyme A [cytosol] + H+ [periplasm] + Hexanoate (n-C6:0) [periplasm] -> AMP [cytosol] + H+ [cytosol] + Hexanoyl-CoA (n-C6:0CoA) [cytosol] + Diphosphate [cytosol]
   Genes: WP_092420327.1 or WP_092423416.1 or WP_092426886.1 or WP_092428708.1 or WP_092430462.1

87. Fatty-acid-CoA ligase (octanoate transport via vectoral Co-A coupling) (FACOAL80t2pp)
   ATP [cytosol] + Coenzyme A [cytosol] + H+ [periplasm] + Octanoate (n-C8:0) [periplasm] -> AMP [cytosol] + H+ [cytosol] + Octanoyl-CoA (n-C8:0CoA) [cytosol] + Diphosphate [cytosol]
   Genes: WP_092420327.1 or WP_092423416.1 or WP_092426886.1 or WP_092428708.1 or WP_092430462.1

88. Fatty-acid-CoA thioesterase (octanoate) (FACOAE80)
   H2O + Octanoyl-CoA (n-C8:0CoA) -> Coenzyme A + H+ + Octanoate (n-C8:0)  (cytosol)

89. Glucosamine-1-phosphate N-acetyltransferase (G1PACT), EC 2.3.1.157
   Acetyl-CoA + D-Glucosamine 1-phosphate -> N-Acetyl-D-glucosamine 1-phosphate + Coenzyme A + H+  (cytosol)
   Genes: WP_092426530.1

90. UDP-N-acetylglucosamine diphosphorylase (UAGDP), EC 2.7.7.23
   N-Acetyl-D-glucosamine 1-phosphate + H+ + UTP -> Diphosphate + UDP-N-acetyl-D-glucosamine  (cytosol)
   Genes: WP_092426530.1

91. UDP-N-acetylglucosamine 1-carboxyvinyltransferase (UAGCVT), EC 2.5.1.7
   Phosphoenolpyruvate + UDP-N-acetyl-D-glucosamine -> Phosphate + UDP-N-acetyl-3-O-(1-carboxyvinyl)-D-glucosamine  (cytosol)
   Genes: WP_092425382.1

92. UDP-N-acetylenolpyruvoylglucosamine reductase (UAPGR), EC 1.3.1.98
   H+ + Nicotinamide adenine dinucleotide phosphate - reduced + UDP-N-acetyl-3-O-(1-carboxyvinyl)-D-glucosamine -> Nicotinamide adenine dinucleotide phosphate + UDP-N-acetylmuramate  (cytosol)
   Genes: WP_092430989.1

93. UDP-N-acetylmuramoyl-L-alanine synthetase (UAMAS), EC 6.3.2.8
   L-Alanine + ATP + UDP-N-acetylmuramate -> ADP + H+ + Phosphate + UDP-N-acetylmuramoyl-L-alanine  (cytosol)
   Genes: WP_092431016.1

94. UDP-N-acetylmuramoyl-L-alanyl-D-glutamate synthetase (UAMAGS), EC 6.3.2.9
   ATP + D-Glutamate + UDP-N-acetylmuramoyl-L-alanine -> ADP + H+ + Phosphate + UDP-N-acetylmuramoyl-L-alanyl-D-glutamate  (cytosol)
   Genes: WP_092430977.1

95. UDP-N-acetylmuramoyl-L-alanyl-D-glutamyl-meso-2,6-diaminopimelate synthetase (UAAGDS), EC 6.3.2.13
   Meso-2,6-Diaminoheptanedioate + ATP + UDP-N-acetylmuramoyl-L-alanyl-D-glutamate -> ADP + H+ + Phosphate + UDP-N-acetylmuramoyl-L-alanyl-D-gamma-glutamyl-meso-2,6-diaminopimelate  (cytosol)
   Genes: WP_092430973.1

96. Alpha-D-glucose cytidylyltransferase (G1PCTYT), EC 2.7.7.33
   CTP + D-Glucose 1-phosphate + H+ <-> Diphosphate + CDP-glucose  (cytosol)

97. CDP glucose 4 6 dehydratase (CDPGLC46DH), EC 4.2.1.45
   CDP-glucose -> H2O + CDP-4-dehydro-6-deoxy-D-glucose  (cytosol)

98. CDP 4 dehydro 6 deoxyglucose reductase (CDP4D6DGLCRx)
   H+ + Nicotinamide adenine dinucleotide - reduced + CDP-4-dehydro-6-deoxy-D-glucose -> H2O + Nicotinamide adenine dinucleotide + CDP-4-dehydro-3-6-dideoxy-D-glucose  (cytosol)

99. CDP abequose synthase (CDPABEQS)
   H+ + Nicotinamide adenine dinucleotide - reduced + CDP-4-dehydro-3-6-dideoxy-D-glucose -> Nicotinamide adenine dinucleotide + CDP-abequose  (cytosol)

100. Glucose-1-phosphate thymidylyltransferase (G1PTT), EC 2.7.7.24
   DTTP + D-Glucose 1-phosphate + H+ -> DTDPglucose + Diphosphate  (cytosol)
   Genes: WP_092430806.1

101. DTDPglucose 4,6-dehydratase (TDPGDH), EC 4.2.1.46
   DTDPglucose -> DTDP-4-dehydro-6-deoxy-D-glucose + H2O  (cytosol)
   Genes: WP_092430788.1 or WP_092430804.1

102. DTDP-4-dehydrorhamnose 3,5-epimerase (TDPDRE), EC 5.1.3.13
   DTDP-4-dehydro-6-deoxy-D-glucose -> DTDP-4-dehydro-6-deoxy-L-mannose  (cytosol)
   Genes: WP_092430802.1

103. DTDP-4-dehydrorhamnose reductase (TDPDRR), EC 1.1.1.133
   DTDP-4-dehydro-6-deoxy-L-mannose + H+ + Nicotinamide adenine dinucleotide phosphate - reduced -> DTDP-L-rhamnose + Nicotinamide adenine dinucleotide phosphate  (cytosol)
   Genes: WP_092425818.1

104. UTP-glucose-1-phosphate uridylyltransferase (irreversible) (GALUi), EC 2.7.7.9
   D-Glucose 1-phosphate + H+ + UTP -> Diphosphate + UDPglucose  (cytosol)
   Genes: WP_092423550.1

105. UDPglucose 6-dehydrogenase (UDPGD), EC 1.1.1.22
   H2O + 2 Nicotinamide adenine dinucleotide + UDPglucose -> 3 H+ + 2 Nicotinamide adenine dinucleotide - reduced + UDP-D-glucuronate  (cytosol)
   Genes: WP_092424228.1 or WP_092567379.1

106. Glutamine-fructose-6-phosphate transaminase (GF6PTA), EC 2.6.1.16
   D-Fructose 6-phosphate + L-Glutamine -> D-Glucosamine 6-phosphate + L-Glutamate  (cytosol)
   Genes: WP_092419417.1 or WP_092426532.1

107. Phosphoglucosamine mutase (PGAMT), EC 5.4.2.10
   D-Glucosamine 1-phosphate <-> D-Glucosamine 6-phosphate  (cytosol)
   Genes: WP_092425047.1

108. Glutamate racemase (GLUR), EC 5.1.1.3
   D-Glutamate <-> L-Glutamate  (cytosol)
   Genes: WP_092426357.1

109. Murein D,D-carboxypeptidase (murein5px4p) (periplasm) (MDDCP1ex), EC 3.4.16.4
   H2O + Two disacharide linked murein units, pentapeptide crosslinked tetrapeptide (A2pm->D-ala) (middle of chain) -> D-Alanine + Two disacharide linked murein units, tetrapeptide corsslinked tetrapeptide (A2pm->D-ala) (middle of chain)  (extracellular space)
   Genes: WP_092423445.1

110. Murein D,D-carboxypeptidase (murein5px4px4p) (periplasm) (MDDCP2ex), EC 3.4.16.4
   H2O + Three disacharide linked murein units (pentapeptide crosslinked tetrapeptide (A2pm->D-ala) tetrapeptide corsslinked tetrapeptide (A2pm->D-ala)) (middle of chain) -> D-Alanine + Three disacharide linked murein units (tetrapeptide crosslinked tetrapeptide (A2pm->D-ala) & tetrapeptide corsslinked tetrapeptide (A2pm->D-ala)) (middle of chain)  (extracellular space)
   Genes: WP_092423445.1

111. Murein D,D-carboxypeptidase (murein5p5p) (periplasm) (MDDCP3ex), EC 3.4.16.4
   H2O + Two linked disacharide pentapeptide murein units (uncrosslinked, middle of chain) -> D-Alanine + Two linked disacharide pentapeptide and tetrapeptide murein units (uncrosslinked, middle of chain)  (extracellular space)
   Genes: WP_092423445.1

112. Murein D,D-carboxypeptidase (murein5p4p) (periplasm) (MDDCP4ex), EC 3.4.16.4
   H2O + Two linked disacharide pentapeptide and tetrapeptide murein units (uncrosslinked, middle of chain) -> D-Alanine + Two linked disacharide tetrapeptide murein units (uncrosslinked, middle of chain)  (extracellular space)
   Genes: WP_092423445.1

113. Murein D,D-carboxypeptidase (murein5p3p) (periplasm) (MDDCP5ex), EC 3.4.16.4
   H2O + Two linked disacharide pentapeptide and tripeptide murein units (uncrosslinked, middle of chain) -> D-Alanine + Two linked disacharide tetrapeptide and tripeptide murein units (uncrosslinked, middle of chain)  (extracellular space)
   Genes: WP_092423445.1

114. Myo-inositol 1-phosphatase (MI1PP), EC 3.1.3.25
   H2O + 1D-myo-Inositol 1-phosphate -> Myo-Inositol + Phosphate  (cytosol)
   Genes: WP_092422508.1 or WP_092423049.1

115. O-antigen Acetyl-Transferase (OACT)
   Acetyl-CoA + Undecaprenyl diphosphate galactose-rhamnose-mannose-abequose -> Coenzyme A + Undecaprenyl diphosphate galactose-rhamnose-mannose-abequose-acetyl  (cytosol)

116. Undecaprenyl-diphosphatase (UDCPDP)
   H2O + Undecaprenyl diphosphate -> H+ + Phosphate + Undecaprenyl phosphate  (cytosol)
   Genes: WP_092422722.1

117. Undecaprenyl-diphosphatase (periplasm) (UDCPDPex)
   H2O + Undecaprenyl diphosphate -> H+ + Phosphate + Undecaprenyl phosphate  (extracellular space)
   Genes: WP_092422722.1

118. GDP-mannose phyrophosphatase (GDPMNP), EC 3.6.1.21
   GDP-D-mannose + H2O -> GMP + 2 H+ + D-Mannose 1-phosphate  (cytosol)

119. Mannose-1-phosphate guanylyltransferase (GDP) (MAN1PT2), EC 2.7.7.22
   GDP + H+ + D-Mannose 1-phosphate -> GDP-D-mannose + Phosphate  (cytosol)
   Genes: WP_092424570.1